Carnitine biosynthesis in Drosophila pseudoobscura pseudoobscura

Class: Amine and polyamine biosynthesis. Proteins placed by automatic annotation (unreviewed entries).

Member: trimethyllysine dioxygenase (EC 1.14.11.8). Genes: Tmlh (A0A6I8WEF3)
  N(6),N(6),N(6)-trimethyl-L-lysine + 2-oxoglutarate + O2 = (3S)-3-hydroxy-N(6),N(6),N(6)-trimethyl-L-lysine + succinate + CO2 [RHEA:14181]
Other members. Genes: LOC6902106 (B5DL65), LOC4811764 (A0A6I8UAC3), LOC4803347 (A0A6I8USV4)
